Carbohydrate metabolism > starch metabolism > degradation > maltose metabolism
Davidia involucrata, MapMan bin assignment (PLAZA 5.0)

Identifier: 3.2.3.5
Parent bin: Carbohydrate metabolism > starch metabolism > degradation
Child terms with annotated genes: Carbohydrate metabolism > starch metabolism > degradation > maltose metabolism > cytosolic glucanotransferase (DPE2) (1); Carbohydrate metabolism > starch metabolism > degradation > maltose metabolism > cytosolic alpha-glucan phosphorylase (2)

Carbohydrate metabolism > starch metabolism > degradation > maltose metabolism > cytosolic glucanotransferase (DPE2) (1):
- Dinv26400

Carbohydrate metabolism > starch metabolism > degradation > maltose metabolism > cytosolic alpha-glucan phosphorylase (2):
Dinv40600, Dinv28603
